Xylene degradation - Alcaligenes ammonioxydans
KEGG pathway aamm00622
Organism: Alcaligenes ammonioxydans (Prokaryotes > Bacteria > Betaproteobacteria > Alcaligenes)
Genes are placed on KEGG's reference pathway by orthology. The organism may not use every step.
Class: Metabolism > Xenobiotics biodegradation and metabolism

[Benzoate degradation, benzoate => catechol / methylbenzoate => methylcatechol (module M00551, complete in this genome)]
(1) Benzoate => (1R,6S)-1,6-Dihydroxycyclohexa-2,4-diene-1-carboxylate. Benzoate + NADH + H+ + Oxygen <=> (1R,6S)-1,6-Dihydroxycyclohexa-2,4-diene-1-carboxylate + NAD+ (R05621, EC 1.14.12.10). Catalysed by benzoate/toluate 1,2-dioxygenase subunit alpha: FE795_07775; benzoate/toluate 1,2-dioxygenase subunit beta: benB (FE795_07780); benzoate/toluate 1,2-dioxygenase reductase component: FE795_07785.
(2) (1R,6S)-1,6-Dihydroxycyclohexa-2,4-diene-1-carboxylate => Catechol. (1R,6S)-1,6-Dihydroxycyclohexa-2,4-diene-1-carboxylate + NAD+ <=> Catechol + NADH + CO2 + H+ (R00813, EC 1.3.1.25). Catalysed by dihydroxycyclohexadiene carboxylate dehydrogenase: FE795_07790.
(3) New starting compound: Toluate => cis-1,2-Dihydroxy-4-methylcyclohexa-3,5-diene-1-carboxylate. Toluate + Oxygen + NADH + H+ <=> cis-1,2-Dihydroxy-4-methylcyclohexa-3,5-diene-1-carboxylate + NAD+ (R05290, EC 1.14.12.-). Catalysed by benzoate/toluate 1,2-dioxygenase subunit alpha: FE795_07775; benzoate/toluate 1,2-dioxygenase subunit beta: benB; benzoate/toluate 1,2-dioxygenase reductase component: FE795_07785.
(4) cis-1,2-Dihydroxy-4-methylcyclohexa-3,5-diene-1-carboxylate => 4-Methylcatechol. cis-1,2-Dihydroxy-4-methylcyclohexa-3,5-diene-1-carboxylate + NAD+ <=> 4-Methylcatechol + CO2 + NADH + H+ (R05292, EC 1.3.1.67). Catalysed by dihydroxycyclohexadiene carboxylate dehydrogenase: FE795_07790.
(5) New starting compound: o-Toluate => 1,2-Dihydroxy-6-methylcyclohexa-3,5-dienecarboxylate. o-Toluate + Oxygen + NADH + H+ <=> 1,2-Dihydroxy-6-methylcyclohexa-3,5-dienecarboxylate + NAD+ (R05428, EC 1.14.12.-). Catalysed by benzoate/toluate 1,2-dioxygenase subunit alpha: FE795_07775; benzoate/toluate 1,2-dioxygenase subunit beta: benB; benzoate/toluate 1,2-dioxygenase reductase component: FE795_07785.
(6) 1,2-Dihydroxy-6-methylcyclohexa-3,5-dienecarboxylate => 2,3-Dihydroxytoluene. 1,2-Dihydroxy-6-methylcyclohexa-3,5-dienecarboxylate + NAD+ <=> 2,3-Dihydroxytoluene + NADH + CO2 + H+ (R05314, EC 1.3.1.68). Catalysed by dihydroxycyclohexadiene carboxylate dehydrogenase: FE795_07790.
(7) New starting compound: m-Methylbenzoate => 1,6-Dihydroxy-5-methylcyclohexa-2,4-dienecarboxylate. m-Methylbenzoate + NADH + Oxygen + H+ <=> 1,6-Dihydroxy-5-methylcyclohexa-2,4-dienecarboxylate + NAD+ (R05665, EC 1.14.12.-). Catalysed by benzoate/toluate 1,2-dioxygenase subunit alpha: FE795_07775; benzoate/toluate 1,2-dioxygenase subunit beta: benB; benzoate/toluate 1,2-dioxygenase reductase component: FE795_07785.
(8) 1,6-Dihydroxy-5-methylcyclohexa-2,4-dienecarboxylate => 2,3-Dihydroxytoluene. 1,6-Dihydroxy-5-methylcyclohexa-2,4-dienecarboxylate + NAD+ <=> 2,3-Dihydroxytoluene + CO2 + NADH + H+ (R05309, EC 1.3.1.-). Catalysed by dihydroxycyclohexadiene carboxylate dehydrogenase: FE795_07790.

[Further reactions]
2-Hydroxy-2,4-pentadienoate => 4-Hydroxy-2-oxopentanoate. 2-Hydroxy-2,4-pentadienoate + H2O <=> 4-Hydroxy-2-oxopentanoate (R02601, EC 4.2.1.80). Catalysed by 2-keto-4-pentenoate hydratase: FE795_01535, mhpD (FE795_12905).
4-Hydroxy-2-oxopentanoate => Pyruvate + Acetaldehyde. Acetaldehyde + Pyruvate <=> 4-Hydroxy-2-oxopentanoate (R00750, EC 4.1.3.39). Catalysed by 4-hydroxy 2-oxovalerate aldolase: dmpG (FE795_12915).
Acetaldehyde <=> Acetyl-CoA. Acetaldehyde + CoA + NAD+ <=> Acetyl-CoA + NADH + H+ (R00228, EC 1.2.1.10). Catalysed by acetaldehyde dehydrogenase: FE795_12910.
2-Hydroxy-5-methyl-cis,cis-muconate <=> 2-Oxo-5-methyl-cis-muconate (R05389, EC 5.3.2.6). Catalysed by 4-oxalocrotonate tautomerase: FE795_02625.
Toluate => cis-1,2-Dihydroxy-4-methylcyclohexa-3,5-diene-1-carboxylate. Toluate + Oxygen + NADPH + H+ <=> cis-1,2-Dihydroxy-4-methylcyclohexa-3,5-diene-1-carboxylate + NADP+ (R05291, EC 1.14.12.-). Catalysed by benzoate/toluate 1,2-dioxygenase subunit alpha: FE795_07775; benzoate/toluate 1,2-dioxygenase subunit beta: benB; benzoate/toluate 1,2-dioxygenase reductase component: FE795_07785.
cis-1,2-Dihydroxy-4-methylcyclohexa-3,5-diene-1-carboxylate => 4-Methylcatechol. cis-1,2-Dihydroxy-4-methylcyclohexa-3,5-diene-1-carboxylate + NADP+ <=> 4-Methylcatechol + CO2 + NADPH + H+ (R05293, EC 1.3.1.67). Catalysed by dihydroxycyclohexadiene carboxylate dehydrogenase: FE795_07790.

[Modules complete in this genome]
Benzoate degradation, benzoate => catechol / methylbenzoate => methylcatechol (M00551)
